5-methoxycarbonylmethyl-2-thiouridine-tRNA biosynthesis in Tetranychus urticae

Class: tRNA modification. Proteins placed by automatic annotation (unreviewed entries).

Member: tRNA carboxymethyluridine synthase (EC 2.3.1.311). Genes: 107365485 (T1KMT3)
  uridine(34) in tRNA + acetyl-CoA + S-adenosyl-L-methionine + H2O = 5-(carboxymethyl)uridine(34) in tRNA + 5'-deoxyadenosine + L-methionine + CoA + 2 H(+) [RHEA:61020]
Other members. Genes: tetur02g01850 (T1JUR0), 107359677 (T1K3B6), 107362984 (T1KDJ5), 107364058 (T1KH64), 107364137 (T1KHB8), tetur22g00650 (T1KUN2), 107367492 (T1KUN7), 107369137 (T1L0G9), 107369960 (T1L3S0)
